O-Antigen nucleotide sugar biosynthesis - Pseudomonas tritici
KEGG pathway ptrt00541
Organism: Pseudomonas tritici (Prokaryotes > Bacteria > other Gammaproteobacteria > Pseudomonas)
Genes are placed on KEGG's reference pathway by orthology. The organism may not use every step.
Class: Metabolism > Glycan biosynthesis and metabolism

dTDP-L-Rha biosynthesis, Glc-1P => dTDP-L-Rha (module M00793, complete in this genome):
(1) D-Glucose 1-phosphate => dTDP-glucose. dTTP + D-Glucose 1-phosphate <=> Diphosphate + dTDP-glucose (R02328, EC 2.7.7.24). Catalysed by glucose-1-phosphate thymidylyltransferase: rfbA (HU722_0002380).
(2) dTDP-glucose => dTDP-4-oxo-6-deoxy-D-glucose. dTDP-glucose <=> dTDP-4-oxo-6-deoxy-D-glucose + H2O (R06513, EC 4.2.1.46). Catalysed by dTDP-glucose 4,6-dehydratase: rfbB (HU722_0002385).
(3) dTDP-4-oxo-6-deoxy-D-glucose <=> dTDP-4-dehydro-beta-L-rhamnose (R06514, EC 5.1.3.13). Catalysed by dTDP-4-dehydrorhamnose 3,5-epimerase: rfbC (HU722_0002375).
(4) dTDP-4-dehydro-beta-L-rhamnose => dTDP-L-rhamnose. dTDP-L-rhamnose + NADP+ <=> dTDP-4-dehydro-beta-L-rhamnose + NADPH + H+ (R02777, EC 1.1.1.133). Catalysed by dTDP-4-dehydrorhamnose reductase: HU722_0026385, rfbD (HU722_0002370).

UDP-L-FucNAc biosynthesis, UDP-GlcNAc => UDP-L-FucNAc (module M00923, complete in this genome):
(1) UDP-N-acetyl-alpha-D-glucosamine => UDP-2-acetamido-2,6-dideoxy-beta-L-arabino-hexos-4-ulose. UDP-N-acetyl-alpha-D-glucosamine <=> UDP-2-acetamido-2,6-dideoxy-beta-L-arabino-hexos-4-ulose + H2O (R09697, EC 4.2.1.115). Catalysed by UDP-N-acetylglucosamine 4,6-dehydratase: HU722_0009230.
(2) UDP-2-acetamido-2,6-dideoxy-beta-L-arabino-hexos-4-ulose <=> UDP-2-acetamido-2,6-dideoxy-beta-L-lyxo-4-hexulose (R12553, EC 1.1.1.367). Catalysed by UDP-2-acetamido-2,6-beta-L-arabino-hexul-4-ose reductase: HU722_0009235.
(3) UDP-2-acetamido-2,6-dideoxy-beta-L-lyxo-4-hexulose => UDP-2-acetamido-2,6-dideoxy-beta-L-talose. UDP-2-acetamido-2,6-dideoxy-beta-L-lyxo-4-hexulose + NADPH + H+ <=> UDP-2-acetamido-2,6-dideoxy-beta-L-talose + NADP+ (R12552, EC 1.1.1.367). Catalysed by UDP-2-acetamido-2,6-beta-L-arabino-hexul-4-ose reductase: HU722_0009235.
(4) UDP-2-acetamido-2,6-dideoxy-beta-L-talose <=> UDP-N-acetyl-beta-L-fucosamine (R10676, EC 5.1.3.28). Catalysed by UDP-N-acetyl-L-fucosamine synthase: wecB (HU722_0009240).

GDP-L-Fuc biosynthesis, GDP-Man => GDP-L-Fuc (module M01016, complete in this genome):
(1) GDP-mannose => GDP-4-dehydro-6-deoxy-D-mannose. GDP-mannose <=> GDP-4-dehydro-6-deoxy-D-mannose + H2O (R00888, EC 4.2.1.47). Catalysed by GDPmannose 4,6-dehydratase: gmd (HU722_0012615).
(2) GDP-4-dehydro-6-deoxy-D-mannose => GDP-L-fucose. GDP-L-fucose + NADP+ <=> GDP-4-dehydro-6-deoxy-D-mannose + NADPH + H+ (R05692, EC 1.1.1.271). Catalysed by GDP-L-fucose synthase: HU722_0012620.

UDP-ManNAcA biosynthesis, UDP-GlcNAc => UDP-ManNAcA (module M01014, complete in this genome):
(1) UDP-N-acetyl-alpha-D-glucosamine <=> UDP-N-acetyl-D-mannosamine (R00420, EC 5.1.3.14). Catalysed by UDP-N-acetylglucosamine 2-epimerase (non-hydrolysing): wecB (HU722_0021400).
(2) UDP-N-acetyl-D-mannosamine => UDP-N-acetyl-D-mannosaminouronate. UDP-N-acetyl-D-mannosamine + 2 NAD+ + H2O <=> UDP-N-acetyl-D-mannosaminouronate + 2 NADH + 2 H+ (R03317, EC 1.1.1.336). Catalysed by UDP-N-acetyl-D-mannosaminuronic acid dehydrogenase: wecC (HU722_0021405).

Further reactions:
UDP-N-acetyl-alpha-D-glucosamine => UDP-2-acetamido-4-dehydro-2,6-dideoxyglucose. UDP-N-acetyl-alpha-D-glucosamine <=> UDP-2-acetamido-4-dehydro-2,6-dideoxyglucose + H2O (R10266, EC 4.2.1.135). Catalysed by UDP-N-acetylglucosamine 4,6-dehydratase: HU722_0009255.
UDP-glucose => UDP-glucuronate. UDP-glucose + H2O + 2 NAD+ <=> UDP-glucuronate + 2 NADH + 2 H+ (R00286, EC 1.1.1.22). Catalysed by UDPglucose 6-dehydrogenase: HU722_0015235.
CDP-4-dehydro-6-deoxy-D-glucose => CDP-4-dehydro-3,6-dideoxy-D-glucose. CDP-4-dehydro-3,6-dideoxy-D-glucose + NAD+ + H2O <=> CDP-4-dehydro-6-deoxy-D-glucose + NADH + H+ (R03391, EC 1.17.1.1). Catalysed by CDP-4-dehydro-6-deoxyglucose reductase, E3: HU722_0028440.
CDP-4-dehydro-6-deoxy-D-glucose => CDP-4-dehydro-3,6-dideoxy-D-glucose. CDP-4-dehydro-3,6-dideoxy-D-glucose + NADP+ + H2O <=> CDP-4-dehydro-6-deoxy-D-glucose + NADPH + H+ (R03392, EC 1.17.1.1). Catalysed by CDP-4-dehydro-6-deoxyglucose reductase, E3: HU722_0028440.
D-Mannose 1-phosphate <=> GDP-mannose. GTP + D-Mannose 1-phosphate <=> Diphosphate + GDP-mannose (R00885, EC 2.7.7.13). Catalysed by mannose-1-phosphate guanylyltransferase: HU722_0012635; mannose-1-phosphate guanylyltransferase / mannose-6-phosphate isomerase: HU722_0006110, HU722_0010595.
D-Glucose 1-phosphate <=> UDP-glucose. UTP + D-Glucose 1-phosphate <=> Diphosphate + UDP-glucose (R00289, EC 2.7.7.9). Catalysed by UTP--glucose-1-phosphate uridylyltransferase: galU (HU722_0015470).
N-Acetyl-alpha-D-glucosamine 1-phosphate => UDP-N-acetyl-alpha-D-glucosamine. UTP + N-Acetyl-alpha-D-glucosamine 1-phosphate <=> Diphosphate + UDP-N-acetyl-alpha-D-glucosamine (R00416, EC 2.7.7.23). Catalysed by bifunctional UDP-N-acetylglucosamine pyrophosphorylase / glucosamine-1-phosphate N-acetyltransferase: glmU (HU722_0000905), HU722_0013865.

Other genes on the map:
HU722_0002415: NAD-dependent epimerase/dehydratase family protein [K01784; EC 5.1.3.2]
HU722_0003335: NAD-dependent epimerase/dehydratase family protein [K01784; EC 5.1.3.2]

Modules complete in this genome:
CMP-KDO biosynthesis, ribulose-5P => CMP-KDO (M00063)
dTDP-L-Rha biosynthesis, Glc-1P => dTDP-L-Rha (M00793)
UDP-L-FucNAc biosynthesis, UDP-GlcNAc => UDP-L-FucNAc (M00923)
GDP-L-Fuc biosynthesis, GDP-Man => GDP-L-Fuc (M01016)
UDP-ManNAcA biosynthesis, UDP-GlcNAc => UDP-ManNAcA (M01014)
